DTTP biosynthesis in Chitinophaga fulva

Class: Pyrimidine metabolism. Proteins placed by automatic annotation (unreviewed entries).

Member: thymidylate synthase (EC 2.1.1.45). Genes: thyA (HHL17_10560, A0A848GLE6)
  dUMP + (6R)-5,10-methylene-5,6,7,8-tetrahydrofolate = 7,8-dihydrofolate + dTMP [RHEA:12104]
